Organism: Empedobacter falsenii. Proteins placed by automatic annotation (unreviewed entries).

Sub-pathway: 3-deoxy-D-manno-octulosonate from D-ribulose 5-phosphate
Step 2 of 3: 3-deoxy-8-phosphooctulonate synthase (EC 2.5.1.55). Genes: kdsA (FH779_13525, A0A7H9DV19)
  D-arabinose 5-phosphate + phosphoenolpyruvate + H2O = 3-deoxy-alpha-D-manno-2-octulosonate-8-phosphate + phosphate [RHEA:14053]

Pathway: 3-deoxy-D-manno-octulosonate biosynthesis (carbohydrate biosynthesis) in Empedobacter falsenii.
